Organism: Lactobacillus apis. Proteins placed by automatic annotation (unreviewed entries).

Other members. Genes: mtnN (JF72_05980, A0A0F4LSP7)

Pathway: L-methionine biosynthesis via salvage pathway (amino-acid biosynthesis) in Lactobacillus apis.
